Organism: Streptomyces radiopugnans. Proteins placed by automatic annotation (unreviewed entries).

Member: assimilatory sulfite reductase (ferredoxin) (EC 1.8.7.1). Genes: SAMN05216481_101359 (A0A1H8Z9R5)
  hydrogen sulfide + 6 oxidized [2Fe-2S]-[ferredoxin] + 3 H2O = sulfite + 6 reduced [2Fe-2S]-[ferredoxin] + 7 H(+) [RHEA:23132]

Pathway: nitrate reduction (assimilation) (nitrogen metabolism) in Streptomyces radiopugnans.
